Pathway: Glyoxylate and dicarboxylate metabolism - Capnocytophaga sp. H4358
KEGG pathway caph00630
Organism: Capnocytophaga sp. H4358 (Prokaryotes > Bacteria > Bacteroidota > Capnocytophaga)
The steps and any description are KEGG's general ones. This genome's genes are matched to them by orthology.
Class: Metabolism > Carbohydrate metabolism

Glyoxylate cycle (module M00012, partly present)
Step 1: Acetyl-CoA + Oxaloacetate <=> Citrate. Citrate + CoA <=> Acetyl-CoA + H2O + Oxaloacetate (R00351, EC 2.3.3.1). Catalysed by citrate synthase: CGC49_08465.
Step 2: Citrate <=> cis-Aconitate. Citrate <=> cis-Aconitate + H2O (R01325, EC 4.2.1.3). Catalysed by aconitate hydratase: CGC49_07270.
Step 3: cis-Aconitate <=> Isocitrate. Isocitrate <=> cis-Aconitate + H2O (R01900, EC 4.2.1.3). Catalysed by aconitate hydratase: CGC49_07270.
Step 4: Isocitrate => Glyoxylate. Reaction R00479. No gene is listed for this step.
Step 5: Acetyl-CoA + Glyoxylate => (S)-Malate. Reaction R00472 or R00473 then R10612. No gene is listed for this step.
Step 6: (S)-Malate <=> Oxaloacetate. (S)-Malate + NAD+ <=> Oxaloacetate + NADH + H+ (R00342, EC 1.1.1.37). Catalysed by malate dehydrogenase: mdh (CGC49_04525).

Further reactions
(R)-Methylmalonyl-CoA <=> Succinyl-CoA (R00833, EC 5.4.99.2). Catalysed by methylmalonyl-CoA mutase: CGC49_00545.
Hydrogen peroxide => Oxygen. 2 Hydrogen peroxide <=> Oxygen + 2 H2O (R00009, EC 1.11.1.6). Catalysed by catalase: CGC49_00030.
Glycine => L-Serine. 5,10-Methylenetetrahydrofolate + Glycine + H2O <=> Tetrahydrofolate + L-Serine (R00945, EC 2.1.2.1). Catalysed by glycine hydroxymethyltransferase: glyA (CGC49_00570).
Glycine => Ammonia. Glycine + Tetrahydrofolate + NAD+ <=> 5,10-Methylenetetrahydrofolate + Ammonia + CO2 + NADH + H+ (R01221, EC 1.4.1.27). Catalysed by glycine cleavage system P protein (glycine dehydrogenase): gcvP (CGC49_08895); dihydrolipoyl dehydrogenase: lpdA (CGC49_02425), lpdA (CGC49_01610); glycine cleavage system T protein (aminomethyltransferase): gcvT (CGC49_01940); glycine cleavage system H protein: gcvH (CGC49_10615).
L-Glutamate => L-Glutamine. ATP + L-Glutamate + Ammonia <=> ADP + Orthophosphate + L-Glutamine (R00253, EC 6.3.1.2). Catalysed by glutamine synthetase: CGC49_06750.
Acetate => Acetyl-CoA. ATP + Acetate + CoA <=> AMP + Diphosphate + Acetyl-CoA (R00235, EC 6.2.1.1). Catalysed by acetyl-CoA synthetase: acs (CGC49_08835).

Modules complete in this genome
Glycine cleavage system (M00621)
